Isopentenyl diphosphate biosynthesis via DXP pathway in Umezawaea tangerina

Class: Isoprenoid biosynthesis. Proteins placed by automatic annotation (unreviewed entries).

Sub-pathway: isopentenyl diphosphate from 1-deoxy-D-xylulose 5-phosphate
Step 1 of 6: 1-deoxy-D-xylulose-5-phosphate reductoisomerase (EC 1.1.1.267). Genes: dxr (CLV43_104465, A0A2T0TAE7)
  2-C-methyl-D-erythritol 4-phosphate + NADP(+) = 1-deoxy-D-xylulose 5-phosphate + NADPH + H(+) [RHEA:13717]
Step 2 of 6: 2-C-methyl-D-erythritol 4-phosphate cytidylyltransferase (EC 2.7.7.60). Genes: ispD (CLV43_101572, A0A2T0TKX2)
  2-C-methyl-D-erythritol 4-phosphate + CTP + H(+) = 4-CDP-2-C-methyl-D-erythritol + diphosphate [RHEA:13429]
Step 3 of 6: 4-(cytidine 5'-diphospho)-2-C-methyl-D-erythritol kinase (EC 2.7.1.148). Genes: ispE (CLV43_101915, A0A2T0TLX0)
  4-CDP-2-C-methyl-D-erythritol + ATP = 4-CDP-2-C-methyl-D-erythritol 2-phosphate + ADP + H(+) [RHEA:18437]
Step 4 of 6: 2-C-methyl-D-erythritol 2,4-cyclodiphosphate synthase (EC 4.6.1.12). Genes: ispF (CLV43_101571, A0A2T0TLA1)
  4-CDP-2-C-methyl-D-erythritol 2-phosphate = 2-C-methyl-D-erythritol 2,4-cyclic diphosphate + CMP [RHEA:23864]
Step 5 of 6: (E)-4-hydroxy-3-methylbut-2-enyl-diphosphate synthase (flavodoxin) (EC 1.17.7.3). Genes: ispG (CLV43_104463, A0A2T0TAF8)
  (2E)-4-hydroxy-3-methylbut-2-enyl diphosphate + oxidized [flavodoxin] + H2O + 2 H(+) = 2-C-methyl-D-erythritol 2,4-cyclic diphosphate + reduced [flavodoxin] [RHEA:43604]
Step 6 of 6: 4-hydroxy-3-methylbut-2-enyl diphosphate reductase (EC 1.17.7.4). Genes: ispH (CLV43_1011020, A0A2T0TLZ9)
  isopentenyl diphosphate + 2 oxidized [2Fe-2S]-[ferredoxin] + H2O = (2E)-4-hydroxy-3-methylbut-2-enyl diphosphate + 2 reduced [2Fe-2S]-[ferredoxin] + 2 H(+) [RHEA:24488]
  dimethylallyl diphosphate + 2 oxidized [2Fe-2S]-[ferredoxin] + H2O = (2E)-4-hydroxy-3-methylbut-2-enyl diphosphate + 2 reduced [2Fe-2S]-[ferredoxin] + 2 H(+) [RHEA:24825]
Step 6 of 6: 4-hydroxy-3-methylbut-2-enyl diphosphate reductase (EC 1.17.7.4). Genes: ispH (CLV43_102819, A0A2T0THR6)
  dimethylallyl diphosphate + 2 oxidized [2Fe-2S]-[ferredoxin] + H2O = (2E)-4-hydroxy-3-methylbut-2-enyl diphosphate + 2 reduced [2Fe-2S]-[ferredoxin] + 2 H(+) [RHEA:24825]
  isopentenyl diphosphate + 2 oxidized [2Fe-2S]-[ferredoxin] + H2O = (2E)-4-hydroxy-3-methylbut-2-enyl diphosphate + 2 reduced [2Fe-2S]-[ferredoxin] + 2 H(+) [RHEA:24488]
